L-leucine biosynthesis in Tautonia plasticadhaerens

Class: Amino-acid biosynthesis. Proteins placed by automatic annotation (unreviewed entries).

Sub-pathway: L-leucine from 3-methyl-2-oxobutanoate
Step 1 of 4: 2-isopropylmalate synthase (EC 2.3.3.13). Genes: leuA_2 (ElP_66280, A0A518HCX6)
  3-methyl-2-oxobutanoate + acetyl-CoA + H2O = (2S)-2-isopropylmalate + CoA + H(+) [RHEA:21524]
Step 2 of 4: 3-isopropylmalate dehydratase (EC 4.2.1.33). Genes: leuC (ElP_60510, A0A518HB67), leuD1 (ElP_60540, A0A518HB69)
  (2R,3S)-3-isopropylmalate = (2S)-2-isopropylmalate [RHEA:32287]
Step 4 of 4: branched-chain-amino-acid transaminase (EC 2.6.1.42). Genes: ilvE_3 (ElP_12680, A0A518GXT1)
  L-leucine + 2-oxoglutarate = 4-methyl-2-oxopentanoate + L-glutamate [RHEA:18321]
  L-valine + 2-oxoglutarate = 3-methyl-2-oxobutanoate + L-glutamate [RHEA:24813]
  L-isoleucine + 2-oxoglutarate = (S)-3-methyl-2-oxopentanoate + L-glutamate [RHEA:24801]
